Ubiquinone and other terpenoid-quinone biosynthesis - Roseateles depolymerans
KEGG pathway rdp00130
Organism: Roseateles depolymerans (Prokaryotes > Bacteria > Betaproteobacteria > Roseateles)
Projected from a reference pathway through KEGG orthologs, so not all of it need apply to this organism.
Class: Metabolism > Metabolism of cofactors and vitamins

Ubiquinone (UQ), also called coenzyme Q, and plastoquinone (PQ) are electron carriers in oxidative phosphorylation and photosynthesis, respectively. The quinoid nucleus of ubiquinone is derived from the shikimate pathway; 4-hydroxybenzoate is directly formed from chorismate in bacteria, while it can be formed from either chorismate or tyrosine in yeast. The following biosynthesis of terpenoid moiety involves reactions of prenylation, decarboxylation, and three hydroxylations alternating with three methylations. The order of these reactions are somewhat different between bacteria and yeast. Phylloquinone (vitamin K1), menaquinone (vitamin K2), and tocopherol (vitamin E) are fat-soluble vitamins. Phylloquinone is a compound present in all photosynthetic plants serving as a cofactor for photosystem I-mediated electron transport. Menaquinone is an obligatory component of the electron-transfer pathway in bacteria.

Ubiquinone biosynthesis, prokaryotes, chorismate (+ polyprenyl-PP) => ubiquinol (module M00117, partly present)
1) Chorismate <=> 4-Hydroxybenzoate. 4-Hydroxybenzoate + Pyruvate <=> Chorismate (R01302, EC 4.1.3.40). Catalysed by chorismate lyase: RD2015_135.
2) 4-Hydroxybenzoate + all-trans-Polyprenyl diphosphate => 4-Hydroxy-3-polyprenylbenzoate. all-trans-Polyprenyl diphosphate + 4-Hydroxybenzoate <=> 4-Hydroxy-3-polyprenylbenzoate + Diphosphate (R05000, EC 2.5.1.39). Catalysed by 4-hydroxybenzoate polyprenyltransferase: RD2015_138.
3) 4-Hydroxy-3-polyprenylbenzoate => 2-Polyprenylphenol. 2-Polyprenylphenol + CO2 <=> 4-Hydroxy-3-polyprenylbenzoate (R04985, EC 4.1.1.98). Catalysed by 4-hydroxy-3-polyprenylbenzoate decarboxylase: RD2015_2371; flavin prenyltransferase: RD2015_1064.
4) 2-Polyprenylphenol => 2-Polyprenyl-6-hydroxyphenol. Reaction R08768. No gene is listed for this step.
5) 2-Polyprenyl-6-hydroxyphenol => 2-Polyprenyl-6-methoxyphenol. 2-Polyprenyl-6-hydroxyphenol + S-Adenosyl-L-methionine <=> 2-Polyprenyl-6-methoxyphenol + S-Adenosyl-L-homocysteine (R08769, EC 2.1.1.222). Catalysed by 2-polyprenyl-6-hydroxyphenyl methylase / 3-demethylubiquinone-9 3-methyltransferase: RD2015_1867.
6) 2-Polyprenyl-6-methoxyphenol => 2-Methoxy-6-all-trans-polyprenyl-1,4-benzoquinol. 2-Polyprenyl-6-methoxyphenol + Oxygen <=> 2-Methoxy-6-all-trans-polyprenyl-1,4-benzoquinol + H2O (R12658, EC 1.14.13.-). Catalysed by 2-octaprenyl-6-methoxyphenol hydroxylase: RD2015_4523.
7) 2-Methoxy-6-all-trans-polyprenyl-1,4-benzoquinol => 5-Methoxy-2-methyl-3-(all-trans-polyprenyl)benzene-1,4-diol. S-Adenosyl-L-methionine + 2-Methoxy-6-all-trans-polyprenyl-1,4-benzoquinol <=> S-Adenosyl-L-homocysteine + 5-Methoxy-2-methyl-3-(all-trans-polyprenyl)benzene-1,4-diol (R09737, EC 2.1.1.201). Catalysed by demethylmenaquinone methyltransferase / 2-methoxy-6-polyprenyl-1,4-benzoquinol methylase: RD2015_3887.
8) 5-Methoxy-2-methyl-3-(all-trans-polyprenyl)benzene-1,4-diol => 3-Demethylubiquinol. 5-Methoxy-2-methyl-3-(all-trans-polyprenyl)benzene-1,4-diol + Reduced acceptor + Oxygen <=> 3-Demethylubiquinol + Acceptor + H2O (R12067, EC 1.14.99.60). Catalysed by 3-demethoxyubiquinol 3-hydroxylase: RD2015_2926, RD2015_957.
9) 3-Demethylubiquinol => Ubiquinol. S-Adenosyl-L-methionine + 3-Demethylubiquinol <=> S-Adenosyl-L-homocysteine + Ubiquinol (R12657, EC 2.1.1.64). Catalysed by 2-polyprenyl-6-hydroxyphenyl methylase / 3-demethylubiquinone-9 3-methyltransferase: RD2015_1867.

Further reactions
* Demethylmenaquinol => Menaquinol. Demethylmenaquinol + S-Adenosyl-L-methionine <=> Menaquinol + S-Adenosyl-L-homocysteine (R09736, EC 2.1.1.163). Catalysed by demethylmenaquinone methyltransferase / 2-methoxy-6-polyprenyl-1,4-benzoquinol methylase: RD2015_3887.
* Phylloquinone => Phylloquinol. Phylloquinone + NADH + H+ <=> Phylloquinol + NAD+ (R03816, EC 1.6.5.2). Catalysed by NAD(P)H dehydrogenase (quinone): RD2015_2512; NAD(P)H dehydrogenase (quinone): RD2015_3408.
* Links 2-Polyprenyl-3-methyl-6-methoxy-1,4-benzoquinone and 2-Polyprenyl-3-methyl-5-hydroxy-6-methoxy-1,4-benzoquinone. 2-Polyprenyl-3-methyl-6-methoxy-1,4-benzoquinone + Reduced acceptor + Oxygen <=> 2-Polyprenyl-3-methyl-5-hydroxy-6-methoxy-1,4-benzoquinone + Acceptor + H2O (R08775, EC 1.14.13.-). Catalysed by 3-demethoxyubiquinol 3-hydroxylase: RD2015_2926, RD2015_957.
* Menaquinone => Menaquinol. Menaquinone + H+ + NADH <=> Menaquinol + NAD+ (R02964, EC 1.6.5.2). Catalysed by NAD(P)H dehydrogenase (quinone): RD2015_2512; NAD(P)H dehydrogenase (quinone): RD2015_3408.
* 3-(4-Hydroxyphenyl)pyruvate => Homogentisate. 3-(4-Hydroxyphenyl)pyruvate + Oxygen <=> Homogentisate + CO2 (R02521, EC 1.13.11.27). Catalysed by 4-hydroxyphenylpyruvate dioxygenase: RD2015_4430.
* 2-Polyprenyl-6-methoxyphenol + Oxygen <=> 2-Polyprenyl-6-methoxy-1,4-benzoquinone + H2O (R08773, EC 1.14.13.-). Catalysed by 2-octaprenyl-6-methoxyphenol hydroxylase: RD2015_4523.
* 2-Polyprenyl-6-methoxy-1,4-benzoquinone + S-Adenosyl-L-methionine <=> 2-Polyprenyl-3-methyl-6-methoxy-1,4-benzoquinone + S-Adenosyl-L-homocysteine (R08774). Catalysed by demethylmenaquinone methyltransferase / 2-methoxy-6-polyprenyl-1,4-benzoquinol methylase: RD2015_3887.
